# Styrene degradation - Flavobacterium galactosidilyticum
KEGG pathway fgc00643
Organism: Flavobacterium galactosidilyticum (Prokaryotes > Bacteria > Bacteroidota > Flavobacterium)
Genes are placed on KEGG's reference pathway by orthology. The organism may not use every step.
Class: Metabolism > Xenobiotics biodegradation and metabolism

[Reactions]
- Homogentisate => 4-Maleylacetoacetate. Homogentisate + Oxygen <=> 4-Maleylacetoacetate (R02519, EC 1.13.11.5). Catalysed by homogentisate 1,2-dioxygenase: LNP27_04670.
- 4-Fumarylacetoacetate => Fumarate + Acetoacetate. Acetoacetate + Fumarate <=> 4-Fumarylacetoacetate + H2O (R01364, EC 3.7.1.2). Catalysed by fumarylacetoacetase: fahA (LNP27_12250).
